Citrulline-nitric oxide cycle

Organism: Ipomoea triloba
Source: Plant Reactome R-ITR-5633340; GO: nitric oxide biosynthetic process (GO:0006809)

Inferred computationally, by protein orthology, from the curated rice pathway; names of forms and residue numbers follow that pathway's proteins.

Parent pathway: Amino acid metabolism

Steps (the source gives no order; links and order are inferred where one step's product is used by another):

Reaction 1: L-arginine+NADPH+H++oxygen->L-citrulline+nitric oxide+NADP++H2O
Reaction: L-Arg + NADPH + H+ + O2 -> L-Cit + NO + NADP+ + H2O
Takes place in: plastid stroma
Catalyst: LOC116020980, nitric-oxide synthase activity (EC 1.14.13.39)
Where:
  L-Arg = L-argininium(1+)
  L-Cit = L-citrulline zwitterion
  NO = nitric oxide
Leads to: step 2

Reaction 2: Conversion of L-citrulline to L-argininosuccinate
Reaction: L-Asp + L-Cit + ATP -> N-(L-Arginino)succinate + PPi + adenosine 5'-monophosphate
Takes place in: plastid stroma
Catalyst: LOC116026848, argininosuccinate synthase activity (EC 6.3.4.5)
Where:
  L-Asp = L-aspartate(1-)
  N-(L-Arginino)succinate = (N(omega)-L-arginino)succinate(1-)

Participating genes (2): LOC116020980, LOC116026848